Organism: Oryza sativa Japonica Group
Source: MapMan bin assignment (MapMan store resource 541)

Genes assigned to this bin (11):
LOC4324859, LOC4325510, LOC4325619, LOC4328986, LOC4330445, LOC4336643, LOC4338974, LOC4339594, LOC4343233, LOC4347751, LOC4349314

MapMan bin: Multi-process regulation > ROP-GTPase regulatory system > RopGEF guanine nucleotide exchange factor activities > exchange factor (PRONE)
Identifier: 27.5.3.1
Parent bin: Multi-process regulation > ROP-GTPase regulatory system > RopGEF guanine nucleotide exchange factor activities
